# Multi-process regulation > phosphatidylinositol and inositol phosphate system > degradation > phosphatidylinositol 3-phosphate phosphatase (MTM)

Organism: Brachypodium distachyon
Source: MapMan bin assignment (PLAZA 5.0)

Genes assigned to this bin (1):
- LOC100833495 (phosphatidylinositol-3-phosphatase myotubularin-1)

Identifier: 27.5.2.6
Parent bin: Multi-process regulation > phosphatidylinositol and inositol phosphate system > degradation
